Organism: Antarcticimicrobium sediminis. Proteins placed by automatic annotation (unreviewed entries).

Sub-pathway: L-cysteine from L-serine
Step 1 of 2: serine O-acetyltransferase (EC 2.3.1.30). Genes: cysE (E1B25_05105, A0A4R5EZM4)
  L-serine + acetyl-CoA = O-acetyl-L-serine + CoA [RHEA:24560]

Pathway: L-cysteine biosynthesis (amino-acid biosynthesis) in Antarcticimicrobium sediminis.
